Cellular respiration > oxidative phosphorylation > NADH dehydrogenase complex > non-core components > NduFS4 component
Cyanidioschyzon merolae, MapMan bin assignment (Mercator4 X4, Ensembl Plants 39)

Identifier: 2.4.1.4.3
Parent bin: Cellular respiration > oxidative phosphorylation > NADH dehydrogenase complex > non-core components

Genes assigned to this bin (1):
- CYME_CMO080C (NADH dehydrogenase I iron-sulfur protein 18kDa subunit)
